CDP-diacylglycerol biosynthesis in Limoniibacter endophyticus

Class: Phospholipid metabolism. Proteins placed by automatic annotation (unreviewed entries).

Sub-pathway: CDP-diacylglycerol from sn-glycerol 3-phosphate
Step 3 of 3: phosphatidate cytidylyltransferase (EC 2.7.7.41). Genes: GCM10010136_03060 (A0A8J3DG17)
  a 1,2-diacyl-sn-glycero-3-phosphate + CTP + H(+) = a CDP-1,2-diacyl-sn-glycerol + diphosphate [RHEA:16229]
